Pathway: Peptidoglycan biosynthesis - Celeribacter indicus
KEGG pathway cid00550
Organism: Celeribacter indicus (Prokaryotes > Bacteria > Alphaproteobacteria > Celeribacter)
Derived from the reference map by orthology, which does not show that the pathway is active here.
Class: Metabolism > Glycan biosynthesis and metabolism

Peptidoglycan is a macromolecule made of long aminosugar strands cross-linked by short peptides. It forms the cell wall in bacteria surrounding the cytoplasmic membrane. The glycan strands are typically comprised of repeating N-acetylglucosamine (GlcNAc) and N-acetylmuramic acid (MurNAc) disaccharides. Each MurNAc is linked to a peptide of three to five amino acid residues. Disaccharide subunits are first assembled on the cytoplasmic side of the bacterial membrane on a polyisoprenoid anchor (lipid I and II). Polymerization of disaccharide subunits by transglycosylases and cross-linking of glycan strands by transpeptidases occur on the other side of the membrane. Bacterial cell wall biosynthesis inhibitors form a major class of antibiotics.

Reactions:
  UDP-N-acetyl-alpha-D-glucosamine => UDP-N-acetyl-3-(1-carboxyvinyl)-D-glucosamine. Phosphoenolpyruvate + UDP-N-acetyl-alpha-D-glucosamine <=> UDP-N-acetyl-3-(1-carboxyvinyl)-D-glucosamine + Orthophosphate (R00660, EC 2.5.1.7). Catalysed by UDP-N-acetylglucosamine 1-carboxyvinyltransferase: P73_1421.
  UDP-N-acetyl-3-(1-carboxyvinyl)-D-glucosamine => UDP-N-acetylmuramate. UDP-N-acetylmuramate + NAD+ <=> UDP-N-acetyl-3-(1-carboxyvinyl)-D-glucosamine + NADH + H+ (R03191, EC 1.3.1.98). Catalysed by UDP-N-acetylmuramate dehydrogenase: murB (P73_3201), murB (P73_4315).
  UDP-N-acetylmuramate => UDP-N-acetylmuramoyl-L-alanine. ATP + UDP-N-acetylmuramate + L-Alanine <=> ADP + Orthophosphate + UDP-N-acetylmuramoyl-L-alanine (R03193, EC 6.3.2.8). Catalysed by UDP-N-acetylmuramate--alanine ligase: murC (P73_3204).
  UDP-N-acetylmuramoyl-L-alanine => UDP-N-acetylmuramoyl-L-alanyl-D-glutamate. ATP + UDP-N-acetylmuramoyl-L-alanine + D-Glutamate <=> ADP + Orthophosphate + UDP-N-acetylmuramoyl-L-alanyl-D-glutamate (R02783, EC 6.3.2.9). Catalysed by UDP-N-acetylmuramoylalanine--D-glutamate ligase: murD (P73_3209).
  UDP-N-acetylmuramoyl-L-alanyl-gamma-D-glutamyl-L-lysine + D-Alanyl-D-alanine => UDPMurNAc(oyl-L-Ala-D-gamma-Glu-L-Lys-D-Ala-D-Ala). ATP + UDP-N-acetylmuramoyl-L-alanyl-gamma-D-glutamyl-L-lysine + D-Alanyl-D-alanine <=> ADP + Orthophosphate + UDPMurNAc(oyl-L-Ala-D-gamma-Glu-L-Lys-D-Ala-D-Ala) (R04573, EC 6.3.2.10). Catalysed by UDP-N-acetylmuramoyl-tripeptide--D-alanyl-D-alanine ligase: P73_3211, P73_4142.
  UDPMurNAc(oyl-L-Ala-D-gamma-Glu-L-Lys-D-Ala-D-Ala) + di-trans,poly-cis-Undecaprenyl phosphate => MurAc(oyl-L-Ala-D-gamma-Glu-L-Lys-D-Ala-D-Ala)-diphospho-undecaprenol. UDPMurNAc(oyl-L-Ala-D-gamma-Glu-L-Lys-D-Ala-D-Ala) + di-trans,poly-cis-Undecaprenyl phosphate <=> UMP + MurAc(oyl-L-Ala-D-gamma-Glu-L-Lys-D-Ala-D-Ala)-diphospho-undecaprenol (R05629, EC 2.7.8.13). Catalysed by phospho-N-acetylmuramoyl-pentapeptide-transferase: mraY (P73_3210).
  MurAc(oyl-L-Ala-D-gamma-Glu-L-Lys-D-Ala-D-Ala)-diphospho-undecaprenol => Undecaprenyl-diphospho-N-acetylmuramoyl-(N-acetylglucosamine)-L-alanyl-gamma-D-glutamyl-L-lysyl-D-alanyl-D-alanine. MurAc(oyl-L-Ala-D-gamma-Glu-L-Lys-D-Ala-D-Ala)-diphospho-undecaprenol + UDP-N-acetyl-alpha-D-glucosamine <=> Undecaprenyl-diphospho-N-acetylmuramoyl-(N-acetylglucosamine)-L-alanyl-gamma-D-glutamyl-L-lysyl-D-alanyl-D-alanine + UDP (R05662, EC 2.4.1.227). Catalysed by UDP-N-acetylglucosamine--N-acetylmuramyl-(pentapeptide) pyrophosphoryl-undecaprenol N-acetylglucosamine transferase: murG (P73_3205).
  UDP-N-acetylmuramoyl-L-alanyl-D-glutamate => UDP-N-acetylmuramoyl-L-alanyl-gamma-D-glutamyl-meso-2,6-diaminopimelate. ATP + UDP-N-acetylmuramoyl-L-alanyl-D-glutamate + meso-2,6-Diaminoheptanedioate <=> ADP + Orthophosphate + UDP-N-acetylmuramoyl-L-alanyl-gamma-D-glutamyl-meso-2,6-diaminopimelate (R02788, EC 6.3.2.13). Catalysed by UDP-N-acetylmuramoyl-L-alanyl-D-glutamate--2,6-diaminopimelate ligase: murE (P73_3212).
  UDP-N-acetylmuramoyl-L-alanyl-gamma-D-glutamyl-meso-2,6-diaminopimelate + D-Alanyl-D-alanine => UDP-N-acetylmuramoyl-L-alanyl-D-glutamyl-6-carboxy-L-lysyl-D-alanyl-D-alanine. ATP + UDP-N-acetylmuramoyl-L-alanyl-gamma-D-glutamyl-meso-2,6-diaminopimelate + D-Alanyl-D-alanine <=> ADP + Orthophosphate + UDP-N-acetylmuramoyl-L-alanyl-D-glutamyl-6-carboxy-L-lysyl-D-alanyl-D-alanine (R04617, EC 6.3.2.10). Catalysed by UDP-N-acetylmuramoyl-tripeptide--D-alanyl-D-alanine ligase: P73_3211, P73_4142.
  UDP-N-acetylmuramoyl-L-alanyl-D-glutamyl-6-carboxy-L-lysyl-D-alanyl-D-alanine + di-trans,poly-cis-Undecaprenyl phosphate => Undecaprenyl-diphospho-N-acetylmuramoyl-L-alanyl-D-glutamyl-meso-2,6-diaminopimeloyl-D-alanyl-D-alanine. UDP-N-acetylmuramoyl-L-alanyl-D-glutamyl-6-carboxy-L-lysyl-D-alanyl-D-alanine + di-trans,poly-cis-Undecaprenyl phosphate <=> UMP + Undecaprenyl-diphospho-N-acetylmuramoyl-L-alanyl-D-glutamyl-meso-2,6-diaminopimeloyl-D-alanyl-D-alanine (R05630, EC 2.7.8.13). Catalysed by phospho-N-acetylmuramoyl-pentapeptide-transferase: mraY.
  Undecaprenyl-diphospho-N-acetylmuramoyl-L-alanyl-D-glutamyl-meso-2,6-diaminopimeloyl-D-alanyl-D-alanine => Undecaprenyl-diphospho-N-acetylmuramoyl-(N-acetylglucosamine)-L-alanyl-D-glutamyl-meso-2,6-diaminopimeloyl-D-alanyl-D-alanine. Undecaprenyl-diphospho-N-acetylmuramoyl-L-alanyl-D-glutamyl-meso-2,6-diaminopimeloyl-D-alanyl-D-alanine + UDP-N-acetyl-alpha-D-glucosamine <=> Undecaprenyl-diphospho-N-acetylmuramoyl-(N-acetylglucosamine)-L-alanyl-D-glutamyl-meso-2,6-diaminopimeloyl-D-alanyl-D-alanine + UDP (R05032, EC 2.4.1.227). Catalysed by UDP-N-acetylglucosamine--N-acetylmuramyl-(pentapeptide) pyrophosphoryl-undecaprenol N-acetylglucosamine transferase: murG.
  UDP-N-acetyl-3-(1-carboxyvinyl)-D-glucosamine => UDP-N-acetylmuramate. UDP-N-acetylmuramate + NADP+ <=> UDP-N-acetyl-3-(1-carboxyvinyl)-D-glucosamine + NADPH + H+ (R03192, EC 1.3.1.98). Catalysed by UDP-N-acetylmuramate dehydrogenase: murB.
  D-Alanine <=> D-Alanyl-D-alanine. ATP + 2 D-Alanine <=> ADP + Orthophosphate + D-Alanyl-D-alanine (R01150, EC 6.3.2.4). Catalysed by D-alanine-D-alanine ligase: ddl (P73_3200).
  trans,trans-Farnesyl diphosphate => di-trans,poly-cis-Undecaprenyl diphosphate. trans,trans-Farnesyl diphosphate + 8 Isopentenyl diphosphate <=> di-trans,poly-cis-Undecaprenyl diphosphate + 8 Diphosphate (R06447, EC 2.5.1.31). Catalysed by undecaprenyl diphosphate synthase: P73_2619.
  di-trans,poly-cis-Undecaprenyl diphosphate => di-trans,poly-cis-Undecaprenyl phosphate. di-trans,poly-cis-Undecaprenyl diphosphate + H2O <=> di-trans,poly-cis-Undecaprenyl phosphate + Orthophosphate (R05627, EC 3.6.1.27). Catalysed by undecaprenyl-diphosphatase: P73_0288; undecaprenyl-diphosphatase: P73_3004.

Other genes on the map:
  P73_0291: monofunctional biosynthetic peptidoglycan transglycosylase [K03814; EC 2.4.99.28]
  P73_2904: penicillin-binding protein 1A [K05366; EC 2.4.99.28, 3.4.16.4]
  P73_3698: penicillin-binding protein 2 [K05515; EC 3.4.16.4]
  P73_3213: peptidoglycan synthetase FtsI [K03587; EC 3.4.16.4]
  P73_3154: D-alanyl-D-alanine carboxypeptidase [K07258; EC 3.4.16.4]
  P73_3578: D-alanyl-D-alanine carboxypeptidase/D-alanyl-D-alanine-endopeptidase [K07259; EC 3.4.16.4, 3.4.21.-]
